Pathway: Glycerolipid metabolism - Polistes canadensis
KEGG pathway pcf00561
Organism: Polistes canadensis (Eukaryotes > Animals > Insects > Hymenoptera)
Derived from the reference map by orthology, which does not show that the pathway is active here.
Class: Metabolism > Lipid metabolism

Triacylglycerol biosynthesis (module M00089, complete in this genome):
1) sn-Glycerol 3-phosphate => 1-Acyl-sn-glycerol 3-phosphate. sn-Glycerol 3-phosphate + Acyl-CoA <=> 1-Acyl-sn-glycerol 3-phosphate + CoA (R00851, EC 2.3.1.15). Catalysed by glycerol-3-phosphate O-acyltransferase 1/2: mino (106786992); glycerol-3-phosphate O-acyltransferase 3/4: Gpat4 (106790022).
2) 1-Acyl-sn-glycerol 3-phosphate => Phosphatidate. Phosphatidate + CoA <=> 1-Acyl-sn-glycerol 3-phosphate + Acyl-CoA (R02241, EC 2.3.1.51). Catalysed by lysophosphatidate acyltransferase: Agpat1 (106785555); lysocardiolipin and lysophospholipid acyltransferase: 106785752; lysophospholipid acyltransferase 1/2: oys (106789860); lysophosphatidic acid acyltransferase / lysophosphatidylinositol acyltransferase: 106791298.
3) Phosphatidate => 1,2-Diacyl-sn-glycerol. Phosphatidate + H2O <=> 1,2-Diacyl-sn-glycerol + Orthophosphate (R02239, EC 3.1.3.4). Catalysed by phospholipid phosphatase: 106784955; phosphatidate phosphatase LPIN: Lpin (106788540); diacylglycerol diphosphate phosphatase / phosphatidate phosphatase: 106785884.
4) 1,2-Diacyl-sn-glycerol => Triacylglycerol. Triacylglycerol + CoA <=> 1,2-Diacyl-sn-glycerol + Acyl-CoA (R02251, EC 2.3.1.20). Catalysed by diacylglycerol O-acyltransferase 1: mdy (106788280).

Acylglycerol degradation (module M00098, complete in this genome):
1) Triacylglycerol => 1,2-Diacyl-sn-glycerol. Triacylglycerol + H2O <=> 1,2-Diacyl-sn-glycerol + Fatty acid (R02250, EC 3.1.1.3). Catalysed by pancreatic triacylglycerol lipase: 106786662; patatin-like phospholipase domain-containing protein 2: bmm (106786103).
2) 1,2-Diacyl-sn-glycerol => 1-Acylglycerol. 1,2-Diacyl-sn-glycerol + H2O <=> 1-Acylglycerol + Fatty acid (R02687, EC 3.1.1.3). Catalysed by pancreatic triacylglycerol lipase: 106786662; patatin-like phospholipase domain-containing protein 2: bmm.
3) 1-Acylglycerol => Glycerol. 1-Acylglycerol + H2O <=> Glycerol + Fatty acid (R01351, EC 3.1.1.23). Catalysed by abhydrolase domain-containing protein 16A: 106791007.

Further reactions:
  Glycerol => sn-Glycerol 3-phosphate. ATP + Glycerol <=> ADP + sn-Glycerol 3-phosphate (R00847, EC 2.7.1.30). Catalysed by glycerol kinase: Gk2 (106788576).
  1-Acylglycerol => 1-Acyl-sn-glycerol 3-phosphate. ATP + 1-Acylglycerol <=> ADP + 1-Acyl-sn-glycerol 3-phosphate (R02757, EC 2.7.1.94). Catalysed by acylglycerol kinase: Mulk (106785277).
  1-Acylglycerol => 1,2-Diacyl-sn-glycerol. Acyl-CoA + 1-Acylglycerol <=> CoA + 1,2-Diacyl-sn-glycerol (R03755, EC 2.3.1.22). Catalysed by DGAT1/2-independent enzyme synthesizing storage lipids: 106783837.
  1,2-Diacyl-sn-glycerol => Phosphatidate. ATP + 1,2-Diacyl-sn-glycerol <=> ADP + Phosphatidate (R02240, EC 2.7.1.107). Catalysed by diacylglycerol kinase (ATP): 106784265, Dgk (106788502), Dgkepsilon (106793717).
  1-Acylglycerol => 1,2-Diacyl-sn-glycerol. 2,3-Dehydroacyl-CoA + 1-Acylglycerol <=> CoA + 1,2-Diacyl-sn-glycerol (R03756, EC 2.3.1.22). Catalysed by DGAT1/2-independent enzyme synthesizing storage lipids: 106783837.
  D-Glyceraldehyde <=> D-Glycerate. D-Glyceraldehyde + NAD+ + H2O <=> D-Glycerate + NADH + H+ (R01752, EC 1.2.1.3). Catalysed by aldehyde dehydrogenase (NAD+): Aldh (106785046), 106786881; aldehyde dehydrogenase family 7 member A1: Aldh7A1 (106790004).
  Glycerol <=> D-Glyceraldehyde. Glycerol + NADP+ <=> D-Glyceraldehyde + NADPH + H+ (R01041, EC 1.1.1.2). Catalysed by alcohol dehydrogenase (NADP+): 106784495, 106786579.

Modules complete in this genome:
  Acylglycerol degradation (M00098)
  Triacylglycerol biosynthesis (M00089)
